Pathway: Cysteine and methionine metabolism - Alistipes sp. dk3624
KEGG pathway ald00270
Organism: Alistipes sp. dk3624 (Prokaryotes > Bacteria > Bacteroidota > Alistipes)
The steps and any description are KEGG's general ones. This genome's genes are matched to them by orthology.
Class: Metabolism > Amino acid metabolism

Cysteine and methionine are sulfur-containing amino acids. Cysteine is synthesized from serine through different pathways in different organism groups. In bacteria and plants, cysteine is converted from serine (via acetylserine) by transfer of hydrogen sulfide. In animals, methionine-derived homocysteine is used as sulfur source and its condensation product with serine (cystathionine) is converted to cysteine. Cysteine is metabolized to pyruvate in multiple routes. Methionine is an essential amino acid, which animals cannot synthesize. In bacteria and plants, methionine is synthesized from aspartate. S-Adenosylmethionine (SAM), synthesized from methionine and ATP, is a methyl group donor in many important transfer reactions including DNA methylation for regulation of gene expression. SAM may also be used to regenerate methionine in the methionine salvage pathway.

[Cysteine biosynthesis, serine => cysteine (module M00021, complete in this genome)]
1. L-Serine <=> O-Acetyl-L-serine. L-Serine + Acetyl-CoA <=> O-Acetyl-L-serine + CoA (R00586, EC 2.3.1.30). Catalysed by serine O-acetyltransferase: GFH31_08315.
2. O-Acetyl-L-serine + Hydrogen sulfide => L-Cysteine. O-Acetyl-L-serine + Hydrogen sulfide <=> L-Cysteine + Acetate (R00897, EC 2.5.1.47). Catalysed by cysteine synthase: cysK (GFH31_03005).

[Methionine biosynthesis, aspartate => homoserine => methionine (module M00017, partly present)]
1. L-Aspartate => 4-Phospho-L-aspartate. ATP + L-Aspartate <=> ADP + 4-Phospho-L-aspartate (R00480, EC 2.7.2.4). Catalysed by aspartate kinase: GFH31_05365, GFH31_12485; bifunctional aspartokinase / homoserine dehydrogenase 1: thrA (GFH31_01425).
2. 4-Phospho-L-aspartate => L-Aspartate 4-semialdehyde. L-Aspartate 4-semialdehyde + Orthophosphate + NADP+ <=> 4-Phospho-L-aspartate + NADPH + H+ (R02291, EC 1.2.1.11). Catalysed by aspartate-semialdehyde dehydrogenase: GFH31_07865.
3. L-Aspartate 4-semialdehyde <=> L-Homoserine. L-Homoserine + NAD+ <=> L-Aspartate 4-semialdehyde + NADH + H+ (R01773, EC 1.1.1.3). Catalysed by bifunctional aspartokinase / homoserine dehydrogenase 1: thrA. Alternatively: L-Homoserine + NADP+ <=> L-Aspartate 4-semialdehyde + NADPH + H+ (R01775, EC 1.1.1.3). Catalysed by bifunctional aspartokinase / homoserine dehydrogenase 1: thrA.
4. L-Homoserine <=> O-Succinyl-L-homoserine. Succinyl-CoA + L-Homoserine <=> CoA + O-Succinyl-L-homoserine (R01777, EC 2.3.1.46). Catalysed by homoserine O-acetyltransferase/O-succinyltransferase: metX (GFH31_06480).
5. O-Succinyl-L-homoserine => L-Cystathionine. Reaction R03260. No gene is listed for this step.
6. From the product of step 3: L-Homoserine => O-Phospho-L-homoserine. Reaction R01771. No gene is listed for this step.
7. O-Phospho-L-homoserine => L-Cystathionine. Reaction R13363. No gene is listed for this step.
8. L-Cystathionine => L-Homocysteine. L-Cystathionine + H2O <=> L-Homocysteine + Ammonia + Pyruvate (R01286, EC 4.4.1.13). Catalysed by cysteine-S-conjugate beta-lyase: GFH31_00160, GFH31_09135.
9. L-Homocysteine => L-Methionine. 5-Methyltetrahydrofolate + L-Homocysteine <=> Tetrahydrofolate + L-Methionine (R00946, EC 2.1.1.13). Catalysed by 5-methyltetrahydrofolate--homocysteine methyltransferase: metH (GFH31_03945).

[Methionine degradation (module M00035, partly present)]
1. L-Methionine => S-Adenosyl-L-methionine. Orthophosphate + Diphosphate + S-Adenosyl-L-methionine <=> ATP + L-Methionine + H2O (R00177, EC 2.5.1.6). Catalysed by S-adenosylmethionine synthetase: GFH31_08270.
2. S-Adenosyl-L-methionine => S-Adenosyl-L-homocysteine. S-Adenosyl-L-methionine + DNA cytosine <=> S-Adenosyl-L-homocysteine + 5-Methylcytosine in DNA (R04858, EC 2.1.1.37). Catalysed by DNA (cytosine-5)-methyltransferase 1: dcm (GFH31_06905), dcm (GFH31_10115).
3. S-Adenosyl-L-homocysteine => L-Homocysteine. S-Adenosyl-L-homocysteine + H2O <=> Adenosine + L-Homocysteine (R00192, EC 3.13.2.1). Catalysed by adenosylhomocysteinase: GFH31_07410.
4. L-Serine + L-Homocysteine => L-Cystathionine. Reaction R01290. No gene is listed for this step.

[Further reactions]
  S-Methyl-5-thio-D-ribose 1-phosphate <=> S-Methyl-5-thio-D-ribulose 1-phosphate (R04420, EC 5.3.1.23). Catalysed by methylthioribose-1-phosphate isomerase: mtnA (GFH31_11945).
  Methanethiol => L-Methionine. O-Acetyl-L-homoserine + Methanethiol <=> L-Methionine + Acetate (R00651, EC 2.5.1.49). Catalysed by O-acetylhomoserine (thiol)-lyase: GFH31_04210, GFH31_05955.
  5'-Methylthioadenosine => 5'-S-Methyl-5'-thioinosine. 5'-Methylthioadenosine + H2O <=> 5'-S-Methyl-5'-thioinosine + Ammonia (R09660, EC 3.5.4.31). Catalysed by 5-methylthioadenosine/S-adenosylhomocysteine deaminase: GFH31_09735.
  S-Inosyl-L-homocysteine => S-Adenosyl-L-homocysteine. S-Adenosyl-L-homocysteine + H2O <=> S-Inosyl-L-homocysteine + Ammonia (R00193, EC 3.5.4.28). Catalysed by 5-methylthioadenosine/S-adenosylhomocysteine deaminase: GFH31_09735.
  L-Homoserine => O-Acetyl-L-homoserine. Acetyl-CoA + L-Homoserine <=> CoA + O-Acetyl-L-homoserine (R01776, EC 2.3.1.31). Catalysed by homoserine O-acetyltransferase/O-succinyltransferase: metX.
  O-Acetyl-L-homoserine => L-Homocysteine. O-Acetyl-L-homoserine + Hydrogen sulfide <=> L-Homocysteine + Acetate (R01287, EC 2.5.1.49). Catalysed by O-acetylhomoserine (thiol)-lyase: GFH31_04210, GFH31_05955.
  O-Acetyl-L-homoserine => L-Homocysteine. O-Acetyl-L-homoserine + Thiosulfate + Thioredoxin + H+ <=> L-Homocysteine + Sulfite + Thioredoxin disulfide + Acetate (R02026). Catalysed by O-acetylhomoserine (thiol)-lyase: GFH31_04210, GFH31_05955.
  2-Oxobutanoate <=> (S)-2-Aminobutanoate. (S)-2-Aminobutanoate + 2-Oxoglutarate <=> 2-Oxobutanoate + L-Glutamate (R10991, EC 2.6.1.42). Catalysed by branched-chain amino acid aminotransferase: GFH31_08245, GFH31_11245.
  L-Cysteine <=> Pyruvate. L-Cysteine + H2O <=> Hydrogen sulfide + Pyruvate + Ammonia (R00782, EC 4.4.1.13). Catalysed by cysteine-S-conjugate beta-lyase: GFH31_00160, GFH31_09135.
  3-Sulfino-L-alanine => 3-Sulfinylpyruvate. 3-Sulfino-L-alanine + 2-Oxoglutarate <=> 3-Sulfinylpyruvate + L-Glutamate (R02619, EC 2.6.1.1). Catalysed by aspartate aminotransferase: GFH31_05540, GFH31_08235.
  L-Cysteine <=> Mercaptopyruvate. L-Cysteine + 2-Oxoglutarate <=> Mercaptopyruvate + Glutamate (R00896, EC 2.6.1.1). Catalysed by aspartate aminotransferase: GFH31_05540, GFH31_08235.
  L-Cysteate <=> 3-Sulfopyruvate. L-Cysteate + 2-Oxoglutarate <=> 3-Sulfopyruvate + L-Glutamate (R02433, EC 2.6.1.1). Catalysed by aspartate aminotransferase: GFH31_05540, GFH31_08235.
  L-Cystine => Thiocysteine. L-Cystine + H2O <=> Pyruvate + Ammonia + Thiocysteine (R02408, EC 4.4.1.13). Catalysed by cysteine-S-conjugate beta-lyase: GFH31_00160, GFH31_09135.
  O-Phospho-L-serine <=> 3-Phosphonooxypyruvate. O-Phospho-L-serine + 2-Oxoglutarate <=> 3-Phosphonooxypyruvate + L-Glutamate (R04173, EC 2.6.1.52). Catalysed by phosphoserine aminotransferase: serC (GFH31_02220).
  3-Phosphonooxypyruvate <=> 3-Phospho-D-glycerate. 3-Phospho-D-glycerate + NAD+ <=> 3-Phosphonooxypyruvate + NADH + H+ (R01513, EC 1.1.1.95). Catalysed by D-3-phosphoglycerate dehydrogenase / 2-oxoglutarate reductase: GFH31_02215.
  O-Phospho-L-serine => L-Cysteine. O-Phospho-L-serine + Hydrogen sulfide <=> L-Cysteine + Orthophosphate (R07274, EC 2.5.1.47). Catalysed by cysteine synthase: cysK.
  (2R)-3-Sulfolactate <=> 3-Sulfopyruvate. (2R)-3-Sulfolactate + NAD+ <=> 3-Sulfopyruvate + NADH + H+ (R07136, EC 1.1.1.37). Catalysed by malate dehydrogenase: GFH31_01755, mdh (GFH31_08390).

[Compounds on the reference map, across all species]
S-Adenosyl-L-methionine; S-Adenosyl-L-homocysteine; Pyruvate; L-Alanine; L-Aspartate; Glutathione; Sulfate; L-Serine; L-Methionine; Sulfite; L-Cysteine; 2-Oxobutanoate; L-Homocysteine; 5'-Methylthioadenosine; 3-Phospho-D-glycerate; L-Homoserine; Hydrogen sulfide; Methanethiol; L-Aspartate 4-semialdehyde; L-Cystine; L-Cysteate; 3-Sulfino-L-alanine; D-Cysteine; Mercaptopyruvate; O-Acetyl-L-serine; O-Phospho-L-serine; O-Acetyl-L-homoserine; O-Phospho-L-homoserine; O-Succinyl-L-homoserine; S-Adenosylmethioninamine; 4-Methylthio-2-oxobutanoic acid; 1-Aminocyclopropane-1-carboxylate; L-Homocystine; Thiocysteine; Dehydroalanine; L-Cystathionine; (S)-2-Aminobutanoate; L-Methionine S-oxide; 4-Phospho-L-aspartate; 5-Methylthio-D-ribose; N-Formylmethionine; 3-Phosphonooxypyruvate; S-Inosyl-L-homocysteine; S-Ribosyl-L-homocysteine; S-Methyl-5-thio-D-ribose 1-phosphate; S-Methyl-5-thio-D-ribulose 1-phosphate; Nicotianamine; Aminoacyl-L-methionine; S-Glutathionyl-L-cysteine; 3-Sulfinylpyruvate; 3-Sulfopyruvate; 3-Mercaptolactate; S-Sulfo-L-cysteine; Ethylene; 3-(Methylthio)propanoate; Sulfur dioxide; 1-Deoxy-D-xylulose 5-phosphate; HSO3-; (S)-3-Sulfolactate; (2R)-3-Sulfolactate; 1,2-Dihydroxy-5-(methylthio)pent-1-en-3-one; 2,3-Diketo-5-methylthiopentyl-1-phosphate; 2-Hydroxy-3-keto-5-methylthiopentenyl-1-phosphate; N-Acyl-L-homoserine lactone; 5'-S-Methyl-5'-thioinosine; gamma-L-Glutamyl-L-2-aminobutyrate; Ophthalmate; S-Methyl-1-thio-D-xylulose 5-phosphate

[Modules complete in this genome]
  Cysteine biosynthesis, serine => cysteine (M00021)

[Related pathways]
  Glycolysis / Gluconeogenesis; Alanine, aspartate and glutamate metabolism; Glycine, serine and threonine metabolism; Valine, leucine and isoleucine biosynthesis; Taurine and hypotaurine metabolism; Glutathione metabolism; Pyruvate metabolism; Propanoate metabolism; Pantothenate and CoA biosynthesis; Terpenoid backbone biosynthesis; Sulfur metabolism
